Organism: Methanococcoides vulcani. Proteins placed by automatic annotation (unreviewed entries).

Other members. Genes: thyA (SAMN04488587_0558, A0A1H9YGZ8)

Pathway: dTTP biosynthesis (pyrimidine metabolism) in Methanococcoides vulcani.
